Organism: Dinghuibacter silviterrae. Proteins placed by automatic annotation (unreviewed entries).

Sub-pathway: lipid IV(A) from (3R)-3-hydroxytetradecanoyl-[acyl-carrier-protein] and UDP-N-acetyl-alpha-D-glucosamine
Step 2 of 6: UDP-3-O-acyl-N-acetylglucosamine deacetylase (EC 3.5.1.108). Genes: lpxC (EDB95_1205, A0A4R8DS48)
  a UDP-3-O-[(3R)-3-hydroxyacyl]-N-acetyl-alpha-D-glucosamine + H2O = a UDP-3-O-[(3R)-3-hydroxyacyl]-alpha-D-glucosamine + acetate [RHEA:67816]
Step 6 of 6: tetraacyldisaccharide 4'-kinase (EC 2.7.1.130). Genes: lpxK (EDB95_5420, A0A4R8DKP1)
  a lipid A disaccharide + ATP = a lipid IVA + ADP + H(+) [RHEA:67840]

Pathway: lipid IV(A) biosynthesis (glycolipid biosynthesis) in Dinghuibacter silviterrae.
